Transport, Outer Membrane Porin in Moorea producens PAL 8 15 08 1
Subsystem of EMBL GEMs Moorea producens PAL 8 15 08 1, a genome-scale metabolic model of Moorea producens PAL 8 15 08 1. It holds 52 reactions and 3 genes.
The model file names no subsystems; reactions are grouped by the subsystem or pathway that their identifiers have in BiGG, VMH, KEGG or MetaCyc, so a group may be only a fragment of its pathway.

- Acetate [extracellular space] <-> Acetate [periplasm]. Acetate transport via diffusion (extracellular to periplasm), encoded by WP_070390717.1.
- Aminoimidazole-riboside [extracellular space] <-> Aminoimidazole-riboside [periplasm]. Aminoimidazole riboside transport via diffusion extracellular to periplasm, no gene assigned.
- D-Alanyl-D-alanine [extracellular space] <-> D-Alanyl-D-alanine [periplasm]. D-alanyl-D-alanine (DalaDala) transport via diffusion (extracellular to periplasm), no gene assigned.
- L-Arginine [extracellular space] <-> L-Arginine [periplasm]. L-arginine transport via diffusion (extracellular to periplasm), no gene assigned.
- L-Asparagine [extracellular space] <-> L-Asparagine [periplasm]. L-asparagine transport via diffusion (extracellular to periplasm), no gene assigned.
- Butyrate (n-C4:0) [extracellular space] <-> Butyrate (n-C4:0) [periplasm]. Butyrate transport via diffusion (extracellular to periplasm), encoded by WP_070390717.1.
- Calcium [extracellular space] <-> Calcium [periplasm]. Calcium (Ca+2) transport via diffusion (extracellular to periplasm) (EC 3.6.3.8), encoded by WP_070390717.1.
- Cadmium [extracellular space] <-> Cadmium [periplasm]. Cadmium (Cd+2) transport via diffusion (extracellular to periplasm), encoded by WP_070390717.1.
- Chloride [extracellular space] <-> Chloride [periplasm]. Chloride (Cl-1) transport via diffusion (extracellular to periplasm), encoded by WP_070390717.1.
- CO2 [extracellular space] <-> CO2 [periplasm]. CO2 transport via diffusion (extracellular to periplasm), encoded by WP_070390717.1.
- Co2+ [extracellular space] <-> Co2+ [periplasm]. Cobalt (Co+2) transport via diffusion (extracellular to periplasm), encoded by WP_070390717.1.
- Cu2+ [extracellular space] <-> Cu2+ [periplasm]. Copper (Cu+2) transport via diffusion (extracellular to periplasm), encoded by WP_070390717.1.
- Cu+ [extracellular space] <-> Cu+ [periplasm]. Copper (Cu+1) transport via diffusion (extracellular to periplasm), encoded by WP_070390717.1.
- D-Alanine [extracellular space] <-> D-Alanine [periplasm]. D-Alanine transport via diffusion (extracellular to periplasm), no gene assigned.
- Ethanol [extracellular space] <-> Ethanol [periplasm]. Ethanol transport via diffusion (extracellular to periplasm), encoded by WP_070390717.1.
- Fe2+ [extracellular space] <-> Fe2+ [periplasm]. Iron (II) transport via diffusion (extracellular to periplasm), encoded by WP_070390717.1.
- Fe3+ [extracellular space] <-> Fe3+ [periplasm]. Iron (III) transport via diffusion (extracellular to periplasm), encoded by WP_070390717.1.
- Formamide [extracellular space] <-> Formamide [periplasm]. Formamide transport via diffusion extracellular to periplasm, no gene assigned.
- Formate [extracellular space] <-> Formate [periplasm]. Formate transport via diffusion (extracellular to periplasm), encoded by WP_070390717.1.
- D-Fructose [extracellular space] <-> D-Fructose [periplasm]. D-fructose transport via diffusion (extracellular to periplasm), no gene assigned.
- D-Glucose 1-phosphate [extracellular space] <-> D-Glucose 1-phosphate [periplasm]. D-glucose 1-phosphate transport via diffusion, no gene assigned.
- Alpha-D-Galactose 1-phosphate [extracellular space] <-> Alpha-D-Galactose 1-phosphate [periplasm]. D-galactose 1-phosphate transport via diffusion (extracellular to periplasm), no gene assigned.
- D-Glucose [extracellular space] <-> D-Glucose [periplasm]. Glucose transport via diffusion (extracellular to periplasm), no gene assigned.
- D-Glucuronate [extracellular space] <-> D-Glucuronate [periplasm]. D-glucuronat transport via diffusion (extracellular to periplasm), encoded by WP_070390717.1.
- Glycerol [extracellular space] <-> Glycerol [periplasm]. Glycerol transport via diffusion (extracellular to periplasm), encoded by WP_070390717.1.
- H2O [extracellular space] <-> H2O [periplasm]. H2O transport via diffusion (extracellular to periplasm), encoded by WP_070390717.1 or WP_070391826.1 or WP_083305025.1 (can also be spontaneous).
- H2 [extracellular space] <-> H2 [periplasm]. Hydrogen transport via diffusion (extracellular to periplasm), encoded by WP_070390717.1.
- L-Histidine [extracellular space] <-> L-Histidine [periplasm]. L-histidine transport via diffusion (extracellular to periplasm), no gene assigned.
- H+ [extracellular space] <-> H+ [periplasm]. Proton transport via diffusion (extracellular to periplasm), encoded by WP_070390717.1.
- Hypoxanthine [extracellular space] <-> Hypoxanthine [periplasm]. Hypoxanthine transport via diffusion (extracellular to periplasm), encoded by WP_070390717.1.
- L-Isoleucine [extracellular space] <-> L-Isoleucine [periplasm]. L-isoleucine transport via diffusion (extracellular to periplasm), encoded by WP_070390717.1.
- Potassium [extracellular space] <-> Potassium [periplasm]. Potassium transport via diffusion (extracellular to periplasm), encoded by WP_070390717.1.
- L-Leucine [extracellular space] <-> L-Leucine [periplasm]. L-leucine transport via diffusion (extracellular to periplasm), encoded by WP_070390717.1.
- L-Lysine [extracellular space] <-> L-Lysine [periplasm]. L-lysine transport via diffusion (extracellular to periplasm), encoded by WP_070390717.1.
- Methanol [extracellular space] <-> Methanol [periplasm]. Methanol transport via diffusion (extracellular to periplasm), encoded by WP_070390717.1.
- L-Methionine [extracellular space] <-> L-Methionine [periplasm]. L-methionine transport via diffusion (extracellular to periplasm), no gene assigned.
- Magnesium [extracellular space] <-> Magnesium [periplasm]. Magnesium (Mg+2) transport via diffusion (extracellular to periplasm), encoded by WP_070390717.1.
- Mn2+ [extracellular space] <-> Mn2+ [periplasm]. Manganese (Mn+2) transport via diffusion (extracellular to periplasm), encoded by WP_070390717.1.
- Nitrous oxide [extracellular space] <-> Nitrous oxide [periplasm]. Nitrious oxide transport via diffusion (extracellular to periplasm), no gene assigned.
- Sodium [extracellular space] <-> Sodium [periplasm]. Sodium transport via diffusion (extracellular to periplasm), encoded by WP_070390717.1.
- Ammonium [extracellular space] <-> Ammonium [periplasm]. Ammonia transport via diffusion (extracellular to periplasm), encoded by WP_070390717.1 (can also be spontaneous).
- Nickel [extracellular space] <-> Nickel [periplasm]. Nickel transport via diffusion (extracellular to periplasm), encoded by WP_070390717.1.
- Nitrite [extracellular space] <-> Nitrite [periplasm]. Nitrite transport via diffusion (extracellular to periplasm), encoded by WP_070390717.1.
- Nitrate [extracellular space] <-> Nitrate [periplasm]. Nitrate transport via diffusion (extracellular to periplasm), encoded by WP_070390717.1.
- Phosphate [extracellular space] <-> Phosphate [periplasm]. Phosphate transport via diffusion (extracellular to periplasm), encoded by WP_070390717.1.
- Propionate (n-C3:0) [extracellular space] <-> Propionate (n-C3:0) [periplasm]. Propionate transport via diffusion, encoded by WP_070390717.1.
- Pyruvate [extracellular space] <-> Pyruvate [periplasm]. Pyruvate transport via diffusion (extracellular to periplasm), encoded by WP_070390717.1.
- Sulfate [extracellular space] <-> Sulfate [periplasm]. Sulfate transport via diffusion (extracellular to periplasm), encoded by WP_070390717.1.
- Sucrose [extracellular space] <-> Sucrose [periplasm]. Sucrose transport transport via diffusion (extracellular to periplasm), no gene assigned.
- D-tartrate [extracellular space] <-> D-tartrate [periplasm]. D-tartrate transport via diffusion (extracellular to periplasm), no gene assigned.
- L-Valine [extracellular space] <-> L-Valine [periplasm]. L-valine transport via diffusion (extracellular to periplasm), encoded by WP_070390717.1.
- Zinc [extracellular space] <-> Zinc [periplasm]. Zinc (Zn+2) transport via diffusion (extracellular to periplasm), encoded by WP_070390717.1.